A KEGG organism pathway
Organism: Actinomyces sp. Chiba101 (Prokaryotes > Bacteria > Actinomycetota > Actinomyces)
Genes are placed on KEGG's reference pathway by orthology. The organism may not use every step.

Reaction sequence 1:
(1) Chorismate => Anthranilate. Chorismate + Ammonia <=> Anthranilate + Pyruvate + H2O (R00985, EC 4.1.3.27). Catalysed by anthranilate synthase component I: CHIBA101_1029; anthranilate synthase component II: CHIBA101_1028. Alternatively: Chorismate + L-Glutamine <=> Anthranilate + Pyruvate + L-Glutamate (R00986, EC 4.1.3.27). Catalysed by anthranilate synthase component I: CHIBA101_1029; anthranilate synthase component II: CHIBA101_1028.
(2) Anthranilate <=> N-(5-Phospho-D-ribosyl)anthranilate. N-(5-Phospho-D-ribosyl)anthranilate + Diphosphate <=> Anthranilate + 5-Phospho-alpha-D-ribose 1-diphosphate (R01073, EC 2.4.2.18). Catalysed by anthranilate phosphoribosyltransferase: CHIBA101_1027.
(3) N-(5-Phospho-D-ribosyl)anthranilate <=> 1-(2-Carboxyphenylamino)-1-deoxy-D-ribulose 5-phosphate (R03509, EC 5.3.1.24). Catalysed by phosphoribosyl isomerase A: CHIBA101_1017.
(4) 1-(2-Carboxyphenylamino)-1-deoxy-D-ribulose 5-phosphate <=> Indoleglycerol phosphate. 1-(2-Carboxyphenylamino)-1-deoxy-D-ribulose 5-phosphate <=> Indoleglycerol phosphate + CO2 + H2O (R03508, EC 4.1.1.48). Catalysed by indole-3-glycerol phosphate synthase: CHIBA101_1164.
(5) Indoleglycerol phosphate <=> L-Tryptophan. L-Serine + Indoleglycerol phosphate <=> L-Tryptophan + D-Glyceraldehyde 3-phosphate + H2O (R02722, EC 4.2.1.20). Catalysed by tryptophan synthase alpha chain: CHIBA101_1025; tryptophan synthase beta chain: CHIBA101_1026, CHIBA101_1030.

Reaction sequence 2 (genes listed for only part of it):
(1) Phosphoenolpyruvate + D-Erythrose 4-phosphate => 2-Dehydro-3-deoxy-D-arabino-heptonate 7-phosphate. Phosphoenolpyruvate + D-Erythrose 4-phosphate + H2O <=> 2-Dehydro-3-deoxy-D-arabino-heptonate 7-phosphate + Orthophosphate (R01826, EC 2.5.1.54). Catalysed by 3-deoxy-7-phosphoheptulonate synthase: CHIBA101_0095, CHIBA101_1093.
(2) 2-Dehydro-3-deoxy-D-arabino-heptonate 7-phosphate => 3-Dehydroquinate. 2-Dehydro-3-deoxy-D-arabino-heptonate 7-phosphate <=> 3-Dehydroquinate + Orthophosphate (R03083, EC 4.2.3.4). Catalysed by shikimate kinase / 3-dehydroquinate synthase: CHIBA101_1330.
(3) 3-Dehydroquinate <=> 3-Dehydroshikimate. 3-Dehydroquinate <=> 3-Dehydroshikimate + H2O (R03084, EC 4.2.1.10). Catalysed by 3-dehydroquinate dehydratase I: CHIBA101_2137.
(4) 3-Dehydroshikimate <=> Shikimate. Reaction R02413. No gene is listed for this step.
(5) Shikimate => Shikimate 3-phosphate. ATP + Shikimate <=> ADP + Shikimate 3-phosphate (R02412, EC 2.7.1.71). Catalysed by shikimate kinase: CHIBA101_1329; shikimate kinase / 3-dehydroquinate synthase: CHIBA101_1330.
(6) Shikimate 3-phosphate <=> 5-O-(1-Carboxyvinyl)-3-phosphoshikimate. Phosphoenolpyruvate + Shikimate 3-phosphate <=> Orthophosphate + 5-O-(1-Carboxyvinyl)-3-phosphoshikimate (R03460, EC 2.5.1.19). Catalysed by 3-phosphoshikimate 1-carboxyvinyltransferase: CHIBA101_1880.
(7) 5-O-(1-Carboxyvinyl)-3-phosphoshikimate => Chorismate. 5-O-(1-Carboxyvinyl)-3-phosphoshikimate <=> Chorismate + Orthophosphate (R01714, EC 4.2.3.5). Catalysed by chorismate synthase: CHIBA101_1331.

Reaction sequence 3:
(1) Chorismate <=> Prephenate (R01715, EC 5.4.99.5). Catalysed by chorismate mutase: CHIBA101_1757.
(2) Prephenate => Phenylpyruvate. Prephenate <=> Phenylpyruvate + H2O + CO2 (R01373, EC 4.2.1.51). Catalysed by prephenate dehydratase: CHIBA101_0065.
(3) Phenylpyruvate <=> L-Phenylalanine. L-Phenylalanine + 2-Oxoglutarate <=> Phenylpyruvate + L-Glutamate (R00694, EC 2.6.1.1, 2.6.1.9). Catalysed by aspartate aminotransferase: CHIBA101_0558; histidinol-phosphate aminotransferase: CHIBA101_0047, CHIBA101_1012.

Reaction sequence 4:
(1) Chorismate <=> Prephenate. Reaction R01715 (CHIBA101_1757), as in step 1 of reaction sequence 3.
(2) Prephenate <=> 3-(4-Hydroxyphenyl)pyruvate. Prephenate + NAD+ <=> 3-(4-Hydroxyphenyl)pyruvate + CO2 + NADH + H+ (R01728, EC 1.3.1.12). Catalysed by prephenate dehydrogenase: CHIBA101_1212.
(3) 3-(4-Hydroxyphenyl)pyruvate <=> L-Tyrosine. L-Tyrosine + 2-Oxoglutarate <=> 3-(4-Hydroxyphenyl)pyruvate + L-Glutamate (R00734, EC 2.6.1.1, 2.6.1.9). Catalysed by aspartate aminotransferase: CHIBA101_0558; histidinol-phosphate aminotransferase: CHIBA101_0047, CHIBA101_1012.

Further reactions:
* L-Arogenate => L-Phenylalanine. L-Arogenate <=> L-Phenylalanine + H2O + CO2 (R00691, EC 4.2.1.51). Catalysed by prephenate dehydratase: CHIBA101_0065.
* Indoleglycerol phosphate <=> Indole. Indoleglycerol phosphate <=> Indole + D-Glyceraldehyde 3-phosphate (R02340, EC 4.2.1.20). Catalysed by tryptophan synthase alpha chain: CHIBA101_1025; tryptophan synthase beta chain: CHIBA101_1026, CHIBA101_1030.
* Indole => L-Tryptophan. L-Serine + Indole <=> L-Tryptophan + H2O (R00674, EC 4.2.1.20). Catalysed by tryptophan synthase alpha chain: CHIBA101_1025; tryptophan synthase beta chain: CHIBA101_1026, CHIBA101_1030.

The pathway described above: Phenylalanine, tyrosine and tryptophan biosynthesis - Actinomyces sp. Chiba101
KEGG pathway actc00400
Class: Metabolism > Amino acid metabolism

Modules complete in this genome:
* Tryptophan biosynthesis, chorismate => tryptophan (M00023)
